L-serine biosynthesis in Streptomyces violaceus subsp. violarus

Class: Amino-acid biosynthesis. Proteins placed by automatic annotation (unreviewed entries).

Sub-pathway: L-serine from 3-phospho-D-glycerate
Step 1 of 3: phosphoglycerate dehydrogenase (EC 1.1.1.95); 2-oxoglutarate reductase (EC 1.1.1.399). Genes: FHS41_007160 (A0A7W5F5E1)
  (2R)-3-phosphoglycerate + NAD(+) = 3-phosphooxypyruvate + NADH + H(+) [RHEA:12641]
  (R)-2-hydroxyglutarate + NAD(+) = 2-oxoglutarate + NADH + H(+) [RHEA:49612]
Step 2 of 3: phosphoserine transaminase (EC 2.6.1.52). Genes: serC (FHS41_006545, A0A7W4ZWH6)
  O-phospho-L-serine + 2-oxoglutarate = 3-phosphooxypyruvate + L-glutamate [RHEA:14329]
  4-(phosphooxy)-L-threonine + 2-oxoglutarate = (R)-3-hydroxy-2-oxo-4-phosphooxybutanoate + L-glutamate [RHEA:16573]
Step 3 of 3: phosphoserine phosphatase (EC 3.1.3.3). Genes: FHS41_008190 (A0A7W5F689)
  O-phospho-D-serine + H2O = D-serine + phosphate [RHEA:24873]
  O-phospho-L-serine + H2O = L-serine + phosphate [RHEA:21208]
